A KEGG organism pathway
Organism: Euzebya pacifica (Prokaryotes > Bacteria > Actinomycetota > Euzebya)
Genes are placed on KEGG's reference pathway by orthology. The organism may not use every step.

## Genes
DVS28_a1177: Flagellar hook-basal body complex protein FliE [K02408]
DVS28_a1176: Flagellar M-ring protein FliF [K02409]
DVS28_a1175: Flagellar motor switch protein FliG [K02410]
DVS28_a1174: Flagellar assembly protein FliH [K02411]
DVS28_a1173: Flagellum-specific ATP synthase FliI [K02412; EC 7.4.2.8]
DVS28_a1172: hypothetical protein [K02413]
DVS28_a1170: hypothetical protein [K02414]
DVS28_a1163: Flagellar biosynthesis protein FliL [K02415]
DVS28_a1162: Flagellar motor switch protein FliM [K02416]
DVS28_a1161: Flagellar motor switch protein FliN [K02417]
DVS28_a1160: hypothetical protein [K02418]
DVS28_a1159: Flagellar biosynthesis protein FliP [K02419]
DVS28_a1158: Flagellar biosynthesis protein FliQ [K02420]
DVS28_a1157: Flagellar biosynthesis protein FliR [K02421]
DVS28_a1135: Flagellar biosynthesis protein FlhA [K02400]
DVS28_a1156: Flagellar biosynthesis protein FlhB [K02401]
DVS28_a1179: Flagellar basal-body rod protein FlgB [K02387]
DVS28_a1178: Flagellar basal-body rod protein FlgC [K02388]
DVS28_a1169: Flagellar basal-body rod modification protein FlgD [K02389]
DVS28_a1168: Flagellar hook protein FlgE [K02390]
DVS28_a1195: Flagellar hook-associated protein FlgK [K02396]
DVS28_a1196: Flagellar hook-associated protein FlgL [K02397]
DVS28_a0045: Flagellin protein FlaA [K02406]
DVS28_a1185: Flagellin protein FlaA [K02406]
DVS28_a1186: Flagellin protein FlaA [K02406]
DVS28_a1187: Flagellin protein FlaA [K02406]
DVS28_a1189: Flagellin protein FlaA [K02406]
DVS28_a1190: Flagellin protein FlaA [K02406]
DVS28_a1191: Flagellin protein FlaA [K02406]
DVS28_a1183: Flagellar hook-associated protein FliD [K02407]
DVS28_a1182: Flagellar biosynthesis protein FliS [K02422]
DVS28_a4091: Flagellar motor rotation protein MotA [K02556]
DVS28_a4092: Flagellar motor rotation protein MotB [K02557]
DVS28_a3511: RNA polymerase sigma factor RpoD [K03086]
DVS28_a3076: RNA polymerase sigma factor RpoD [K03086]
DVS28_b0365: RNA polymerase sigma factor RpoD [K03086]
DVS28_a3412: RNA polymerase sigma factor SigB [K02405]
DVS28_a0361: RNA polymerase sigma factor for flagellar operon [K02405]
DVS28_a1192: RNA polymerase sigma factor for flagellar operon [K02405]
DVS28_b0445: RNA polymerase sigma factor for flagellar operon [K02405]
DVS28_a2271: RNA polymerase sigma factor for flagellar operon [K02405]

This pathway is Flagellar assembly - Euzebya pacifica.
KEGG pathway euz02040
Class: Cellular Processes > Cell motility

## Related pathways
Bacterial chemotaxis; Bacterial secretion system
